# RNA biosynthesis > transcriptional regulation (part 2 of 2)

Organism: Tarenaya hassleriana
Source: MapMan bin assignment (PLAZA 5.0)

RNA biosynthesis > transcriptional regulation > transcription factor (AS2/LOB), continued:
- THA.LOC104821052
- THA.LOC104824353
- THA.LOC104801536
- THA.LOC104802826

RNA biosynthesis > transcriptional regulation > transcription factor (ARID) (6):
- THA.LOC104819703
- THA.LOC104814640
- THA.LOC104804300
- THA.LOC104812015
- THA.LOC104817301
- THA.LOC104813732

RNA biosynthesis > transcriptional regulation > transcription factor (CAMTA) (7):
THA.LOC104799938, THA.LOC104802602, THA.LOC104822795, THA.LOC104824876, THA.LOC104819329, THA.LOC104818442, THA.LOC104825493

RNA biosynthesis > transcriptional regulation > transcription factor (ELF3) (6):
THA.LOC104803738, THA.LOC104803800, THA.LOC104810626, THA.LOC104811256, THA.LOC104817941, THA.LOC104818577

RNA biosynthesis > transcriptional regulation > transcription factor (GeBP) (9):
THA.LOC104822871, THA.LOC104808501, THA.LOC104820088, THA.LOC104809520, THA.LOC104802821, THA.LOC104823638, THA.LOC104805808, THA.LOC104805805, THA.LOC104805998

RNA biosynthesis > transcriptional regulation > transcription factor (PHD) (8):
THA.LOC104811188, THA.LOC104815710, THA.LOC104799531, THA.LOC104811285, THA.LOC104805977, THA.LOC104799696, THA.LOC104813080, THA.LOC104824122

RNA biosynthesis > transcriptional regulation > Homeobox  transcription factor superfamily (131):
- THA.LOC104812688
- THA.LOC104800985
- THA.LOC104807548
- THA.LOC104809265
- THA.LOC104811990
- THA.LOC104800014
- THA.LOC104813828
- THA.LOC104821159
- THA.LOC104807427
- THA.LOC104826937
- THA.LOC104804507
- THA.LOC104821150
- THA.LOC104804172
- THA.LOC104827027
- THA.LOC104809070
- THA.LOC104813934
- THA.LOC104812579
- THA.LOC104826856
- THA.LOC104817390
- THA.LOC104815934
- THA.LOC104812923
- THA.LOC104802489
- THA.LOC104804227
- THA.LOC104826791
- THA.LOC104800632
- THA.LOC104822385
- THA.LOC104823009
- THA.LOC104823629
- THA.LOC104803755
- THA.LOC104809843
- THA.LOC104814652
- THA.LOC104801677
- THA.LOC104812625
- THA.LOC104819717
- THA.LOC104799506
- THA.LOC104824935
- THA.LOC104822124
- THA.LOC104815008
- THA.LOC104826891
- THA.LOC104806525
- THA.LOC104807454
- THA.LOC104816243
- THA.LOC104801458
- THA.LOC104803641
- THA.LOC104825275
- THA.LOC104822924
- THA.LOC104816977
- THA.LOC104824901
- THA.LOC104802420
- THA.LOC104809933
- THA.LOC104822106
- THA.LOC104805064
- THA.LOC104800591
- THA.LOC104824090
- THA.LOC104817272
- THA.LOC104813872
- THA.LOC104798602
- THA.LOC104804538
- THA.LOC104808759
- THA.LOC104798411
- THA.LOC104821830
- THA.LOC104825802
- THA.LOC104809431
- THA.LOC104814236
- THA.LOC104798818
- THA.LOC104824138
- THA.LOC104816642
- THA.LOC104798338
- THA.LOC104819815
- THA.LOC104823595
- THA.LOC104804194
- THA.LOC104811363
- THA.LOC104827637
- THA.LOC104821287
- THA.LOC104806761
- THA.LOC104827493
- THA.LOC104826772
- THA.LOC104811880
- THA.LOC104817963
- THA.LOC104803732
- THA.LOC104819802
- THA.LOC104806675
- THA.LOC104822977
- THA.LOC104819622
- THA.LOC104822155
- THA.LOC104806294
- THA.LOC104817016
- THA.LOC104800371
- THA.LOC104815037
- THA.LOC104812552
- THA.LOC104810536
- THA.LOC104800418
- THA.LOC104821029
- THA.LOC104817855
- THA.LOC104824578
- THA.LOC104821075
- THA.LOC104807643
- THA.LOC104812186
- THA.LOC109116330
- THA.LOC104809372
- THA.LOC104801851
- THA.LOC104801203
- THA.LOC104825379
- THA.LOC104821039
- THA.LOC104823917
- THA.LOC104810860
- THA.LOC104820494
- THA.LOC104821030
- THA.LOC104819782
- THA.LOC104819205
- THA.LOC104816613
- THA.LOC104805132
- THA.LOC104827357
- THA.LOC104799935
- THA.LOC104802016
- THA.LOC104805401
- THA.LOC104826446
- THA.LOC104823145
- THA.LOC104807560
- THA.LOC104822361
- THA.LOC104806966
- THA.LOC104817194
- THA.LOC104809671
- THA.LOC109115970
- THA.LOC104807845
- THA.LOC104812769
- THA.LOC104811275
- THA.LOC104823153
- THA.LOC104825094
- THA.LOC104824087
- THA.LOC104799035

RNA biosynthesis > transcriptional regulation > transcription factor (bHLH) (229):
THA.LOC104827462, THA.LOC104823065, THA.LOC104825926, THA.LOC104805923, THA.LOC104825377, THA.LOC104807833, THA.LOC104806981, THA.LOC104804021, THA.LOC104825881, THA.LOC104814712, THA.LOC104807656, THA.LOC104811768, THA.LOC104800575, THA.LOC104802707, THA.LOC104814104, THA.LOC104800382, THA.LOC104820310, THA.LOC104801016, THA.LOC104818794, THA.LOC104822477, THA.LOC104822834, THA.LOC104818360, THA.LOC104805528, THA.LOC104822888, THA.LOC104806804,
THA.LOC104815516, THA.LOC104817812, THA.LOC104812010, THA.LOC104817402, THA.LOC104821964, THA.LOC104811563, THA.LOC104803097, THA.LOC104819506, THA.LOC104802378, THA.LOC104824942, THA.LOC104808025, THA.LOC104824929, THA.LOC104819742, THA.LOC104816085, THA.LOC104823567, THA.LOC104812567, THA.LOC104826386, THA.LOC104827376, THA.LOC104813411, THA.LOC104807948, THA.LOC104806708, THA.LOC104815656, THA.LOC104806574, THA.LOC104817999, THA.LOC104824393,
THA.LOC104801366, THA.LOC104822890, THA.LOC104818253, THA.LOC104825715, THA.LOC104819438, THA.LOC104803391, THA.LOC104827760, THA.LOC104803927, THA.LOC104811934, THA.LOC104807589, THA.LOC104818951, THA.LOC104822923, THA.LOC104825907, THA.LOC104827166, THA.LOC104816918, THA.LOC104801223, THA.LOC104818329, THA.LOC104814285, THA.LOC104824952, THA.LOC104820171, THA.LOC104816774, THA.LOC104816767, THA.LOC104809919, THA.LOC104817367, THA.LOC104800924,
THA.LOC104806046, THA.LOC104802112, THA.LOC104802392, THA.LOC104803237, THA.LOC104801330, THA.LOC104808478, THA.LOC104801484, THA.LOC104819908, THA.LOC104823452, THA.LOC104818269, THA.LOC104813504, THA.LOC104807648, THA.LOC104801712, THA.LOC104803504, THA.LOC104810554, THA.LOC104824910, THA.LOC104801373, THA.LOC104816108, THA.LOC104817425, THA.LOC104820026, THA.LOC104802290, THA.LOC104823682, THA.LOC104826667, THA.LOC104798695, THA.LOC104816863,
THA.LOC104800379, THA.LOC104812665, THA.LOC104822889, THA.LOC104812938, THA.LOC104801584, THA.LOC104816413, THA.LOC104820174, THA.LOC104822408, THA.LOC104802292, THA.LOC104801345, THA.LOC104819429, THA.LOC104804232, THA.LOC104824580, THA.LOC104820593, THA.LOC104801758, THA.LOC104812145, THA.LOC104805958, THA.LOC104814696, THA.LOC104811499, THA.LOC104817624, THA.LOC104815873, THA.LOC104805604, THA.LOC104805458, THA.LOC104825774, THA.LOC104803160,
THA.LOC104819849, THA.LOC104819656, THA.LOC104808716, THA.LOC104821989, THA.LOC104800915, THA.LOC104814446, THA.LOC104807858, THA.LOC104814558, THA.LOC104810026, THA.LOC104819452, THA.LOC104821038, THA.LOC104820010, THA.LOC104827754, THA.LOC104804779, THA.LOC104820641, THA.LOC104808617, THA.LOC104821428, THA.LOC104821985, THA.LOC104818877, THA.LOC104818748, THA.LOC104802534, THA.LOC104804638, THA.LOC104807908, THA.LOC104816916, THA.LOC104819650,
THA.LOC104812829, THA.LOC104811500, THA.LOC104819236, THA.LOC104819064, THA.LOC104823064, THA.LOC104824000, THA.LOC104807312, THA.LOC104807649, THA.LOC104823752, THA.LOC104812950, THA.LOC104811560, THA.LOC104798493, THA.LOC104802091, THA.LOC104819971, THA.LOC104812267, THA.LOC104820437, THA.LOC104819748, THA.LOC104814649, THA.LOC104820056, THA.LOC104825893, THA.LOC104808677, THA.LOC104827624, THA.LOC104804813, THA.LOC104803566, THA.LOC104819164,
THA.LOC104823586, THA.LOC104810637, THA.LOC104818248, THA.LOC104825982, THA.LOC104803518, THA.LOC104803428, THA.LOC104819959, THA.LOC104813270, THA.LOC104801255, THA.LOC104820060, THA.LOC104819987, THA.LOC104798622, THA.LOC104812605, THA.LOC104818447, THA.LOC104814154, THA.LOC104805243, THA.LOC104823671, THA.LOC104807995, THA.LOC109116795, THA.LOC104812590, THA.LOC104823719, THA.LOC104816493, THA.LOC104822107, THA.LOC104819442, THA.LOC104804324,
THA.LOC104802079, THA.LOC104805863, THA.LOC104818114, THA.LOC104801572, THA.LOC104823710, THA.LOC104799493, THA.LOC104824460, THA.LOC104824169, THA.LOC104811746, THA.LOC104827641, THA.LOC104817888, THA.LOC104807458, THA.LOC104822365, THA.LOC109116393, THA.LOC104817451, THA.LOC104800137, THA.LOC104811823, THA.LOC104824402, THA.LOC104811150, THA.LOC104804101, THA.LOC104819779, THA.LOC104801512, THA.LOC104812743, THA.LOC104815459, THA.LOC104800872,
THA.LOC104818985, THA.LOC104813879, THA.LOC104810112, THA.LOC104820055

RNA biosynthesis > transcriptional regulation > transcription factor (S1Fa) (3):
THA.LOC104823451, THA.LOC104805286, THA.LOC104806498

RNA biosynthesis > transcriptional regulation > transcription factor (BBR/BPC) (10):
- THA.LOC104812731
- THA.LOC104806904
- THA.LOC104805101
- THA.LOC104824115
- THA.LOC104807776
- THA.LOC104824787
- THA.LOC104824100
- THA.LOC104804108
- THA.LOC104813191
- THA.LOC104798501

RNA biosynthesis > transcriptional regulation > transcription factor (BSD) (9):
- THA.LOC104801214
- THA.LOC104802739
- THA.LOC104807058
- THA.LOC104808488
- THA.LOC104809117
- THA.LOC104819270
- THA.LOC104821990
- THA.LOC104826554
- THA.LOC104827707

RNA biosynthesis > transcriptional regulation > transcription factor (VOZ) (3):
- THA.LOC104812623
- THA.LOC104820577
- THA.LOC104822232

RNA biosynthesis > transcriptional regulation > transcription factor (OFP) (28):
THA.LOC104816470 THA.LOC104811110 THA.LOC104806967 THA.LOC104813360 THA.LOC104800961 THA.LOC104817625 THA.LOC104803030 THA.LOC104826164 THA.LOC104803475 THA.LOC104819793 THA.LOC104823636 THA.LOC104814923 THA.LOC104823637 THA.LOC104827069 THA.LOC104816106 THA.LOC104800784 THA.LOC104813559 THA.LOC104826811 THA.LOC104816166 THA.LOC104800432 THA.LOC104823090 THA.LOC104809961 THA.LOC104826961 THA.LOC104799076 THA.LOC104824950
THA.LOC104799558 THA.LOC104823357 THA.LOC104816612

RNA biosynthesis > transcriptional regulation > phosphatase-type transcription factor (DBP) (6):
- THA.LOC104801946
- THA.LOC104803824
- THA.LOC104817442
- THA.LOC104818629
- THA.LOC104819157
- THA.LOC104821803

RNA biosynthesis > transcriptional regulation > transcription factor (BZR) (9):
THA.LOC104798442 THA.LOC104800369 THA.LOC104802027 THA.LOC104806203 THA.LOC104807552 THA.LOC104813843 THA.LOC104819805 THA.LOC104826875 THA.LOC104827531

RNA biosynthesis > transcriptional regulation > transcription factor (LFY) (2):
- THA.LOC104801769
- THA.LOC104818285

RNA biosynthesis > transcriptional regulation > transcription factor (LIM) (7):
- THA.LOC104801447
- THA.LOC104802021
- THA.LOC104810054
- THA.LOC104816758
- THA.LOC104817283
- THA.LOC104819915
- THA.LOC104824292

RNA biosynthesis > transcriptional regulation > bZIP  transcription factor superfamily (112):
- THA.LOC104803280
- THA.LOC104819272
- THA.LOC104802988
- THA.LOC104802830
- THA.LOC104807120
- THA.LOC104805539
- THA.LOC104804992
- THA.LOC104823694
- THA.LOC104819800
- THA.LOC104804242
- THA.LOC104807778
- THA.LOC104803304
- THA.LOC104826197
- THA.LOC104824419
- THA.LOC104824391
- THA.LOC104799003
- THA.LOC104822533
- THA.LOC104817330
- THA.LOC104821818
- THA.LOC104824201
- THA.LOC104822719
- THA.LOC104801386
- THA.LOC104810660
- THA.LOC104803302
- THA.LOC104805225
- THA.LOC104801421
- THA.LOC104800343
- THA.LOC104816456
- THA.LOC104798876
- THA.LOC104804107
- THA.LOC104802248
- THA.LOC104809255
- THA.LOC104807546
- THA.LOC104816199
- THA.LOC104820972
- THA.LOC104809916
- THA.LOC104800891
- THA.LOC104803250
- THA.LOC104820087
- THA.LOC104826757
- THA.LOC104802154
- THA.LOC104820215
- THA.LOC104827146
- THA.LOC104818142
- THA.LOC104804328
- THA.LOC104822612
- THA.LOC104818890
- THA.LOC104798429
- THA.LOC104812572
- THA.LOC104801251
- THA.LOC104819620
- THA.LOC104816455
- THA.LOC104799311
- THA.LOC104810916
- THA.LOC104799951
- THA.LOC104827731
- THA.LOC104826421
- THA.LOC104801839
- THA.LOC104807300
- THA.LOC104816495
- THA.LOC104807508
- THA.LOC104818363
- THA.LOC104809203
- THA.LOC104824361
- THA.LOC104821606
- THA.LOC104814964
- THA.LOC104807371
- THA.LOC104816762
- THA.LOC104801768
- THA.LOC104817459
- THA.LOC104800170
- THA.LOC104804348
- THA.LOC104819575
- THA.LOC104803207
- THA.LOC104799317
- THA.LOC104806854
- THA.LOC104824465
- THA.LOC104819648
- THA.LOC104808252
- THA.LOC104815936
- THA.LOC104819771
- THA.LOC104800974
- THA.LOC104806906
- THA.LOC104799164
- THA.LOC104819740
- THA.LOC104821675
- THA.LOC104804228
- THA.LOC104813184
- THA.LOC104826470
- THA.LOC104803251
- THA.LOC104803666
- THA.LOC104807267
- THA.LOC104827669
- THA.LOC104824380
- THA.LOC104824045
- THA.LOC104813815
- THA.LOC104822569
- THA.LOC104813190
- THA.LOC104821951
- THA.LOC104800346
- THA.LOC104803232
- THA.LOC104807470
- THA.LOC104818482
- THA.LOC104812761
- THA.LOC104804197
- THA.LOC104810652
- THA.LOC104810699
- THA.LOC104816474
- THA.LOC104803248
- THA.LOC104815040
- THA.LOC104822852
- THA.LOC104804691

RNA biosynthesis > transcriptional regulation > transcription factor (HRT) (1):
THA.LOC104813490

RNA biosynthesis > transcriptional regulation > transcription factor (PLATZ) (22):
- THA.LOC104798561
- THA.LOC104802462
- THA.LOC104806218
- THA.LOC104806714
- THA.LOC104806866
- THA.LOC104811754
- THA.LOC104812023
- THA.LOC104812741
- THA.LOC104813215
- THA.LOC104813726
- THA.LOC104814448
- THA.LOC104814697
- THA.LOC104815289
- THA.LOC104815737
- THA.LOC104817225
- THA.LOC104823611
- THA.LOC104824121
- THA.LOC104825421
- THA.LOC104826397
- THA.LOC104826567
- THA.LOC104826700
- THA.LOC104827756

RNA biosynthesis > transcriptional regulation > transcription factor (ULT) (2):
- THA.LOC104814495
- THA.LOC104804063

RNA biosynthesis > transcriptional regulation > transcription factor (TIFY) (11):
THA.LOC104820340, THA.LOC104806552, THA.LOC104820654, THA.LOC104808068, THA.LOC104815065, THA.LOC104799600, THA.LOC104812674, THA.LOC104822165, THA.LOC104803190, THA.LOC104803820, THA.LOC104814306

RNA biosynthesis > transcriptional regulation > transcription factor (FRS/FRF) (22):
- THA.LOC104799872
- THA.LOC104800493
- THA.LOC104802700
- THA.LOC104802738
- THA.LOC104803735
- THA.LOC104808511
- THA.LOC104808512
- THA.LOC104811148
- THA.LOC104811701
- THA.LOC104815169
- THA.LOC104816753
- THA.LOC104818015
- THA.LOC104818821
- THA.LOC104819036
- THA.LOC104822281
- THA.LOC104822319
- THA.LOC104822861
- THA.LOC104823472
- THA.LOC104824716
- THA.LOC104824729
- THA.LOC104825431
- THA.LOC104826647

RNA biosynthesis > transcriptional regulation > transcription factor (SRS) (9):
THA.LOC104799121, THA.LOC104804251, THA.LOC104804537, THA.LOC104811401, THA.LOC104813807, THA.LOC104819766, THA.LOC104821312, THA.LOC104824195, THA.LOC104826631

RNA biosynthesis > transcriptional regulation > transcription factor (SAP) (1):
- THA.LOC104815437

RNA biosynthesis > transcriptional regulation > transcription factor (HUA2) (4):
- THA.LOC104800904
- THA.LOC104803072
- THA.LOC104820157
- THA.LOC104823054

RNA biosynthesis > transcriptional regulation > transcription factor (DPB3) (2):
THA.LOC104814194, THA.LOC104815749

RNA biosynthesis > transcriptional regulation > NF-Y transcription factor complex (32):
THA.LOC104811667 THA.LOC104820832 THA.LOC104811169 THA.LOC104813949 THA.LOC104815623 THA.LOC104799107 THA.LOC104826313 THA.LOC104826680 THA.LOC104806004 THA.LOC104805586 THA.LOC104805295 THA.LOC104812797 THA.LOC104821522 THA.LOC104798601 THA.LOC104826789 THA.LOC104826629 THA.LOC104816637 THA.LOC104824617 THA.LOC104816879 THA.LOC104812053 THA.LOC104798377 THA.LOC104806493 THA.LOC104824532 THA.LOC104799377 THA.LOC104822660
THA.LOC104802161 THA.LOC104824225 THA.LOC104808844 THA.LOC104805866 THA.LOC109115972 THA.LOC104818182 THA.LOC104804477

RNA biosynthesis > transcriptional regulation > B3  transcription factor superfamily (77):
- THA.LOC104817404
- THA.LOC104817081
- THA.LOC104820669
- THA.LOC104819425
- THA.LOC104813800
- THA.LOC104827647
- THA.LOC104805667
- THA.LOC104815075
- THA.LOC104811390
- THA.LOC104811360
- THA.LOC104815316
- THA.LOC104806547
- THA.LOC104823499
- THA.LOC104805246
- THA.LOC104823319
- THA.LOC104815147
- THA.LOC104810847
- THA.LOC104801342
- THA.LOC104826369
- THA.LOC104815134
- THA.LOC104821741
- THA.LOC104825651
- THA.LOC104821961
- THA.LOC104813046
- THA.LOC104827391
- THA.LOC104805309
- THA.LOC104799490
- THA.LOC104814234
- THA.LOC104826207
- THA.LOC104799348
- THA.LOC104814314
- THA.LOC104807272
- THA.LOC104807340
- THA.LOC104812619
- THA.LOC104822167
- THA.LOC104806443
- THA.LOC104802080
- THA.LOC104816338
- THA.LOC104824229
- THA.LOC104827386
- THA.LOC104826578
- THA.LOC104827390
- THA.LOC104808771
- THA.LOC104813207
- THA.LOC104804594
- THA.LOC104827209
- THA.LOC104819853
- THA.LOC104798805
- THA.LOC104813638
- THA.LOC104812682
- THA.LOC104827387
- THA.LOC104803466
- THA.LOC104814220
- THA.LOC104820202
- THA.LOC104827445
- THA.LOC104810048
- THA.LOC104800790
- THA.LOC104803689
- THA.LOC104798798
- THA.LOC104825711
- THA.LOC104815824
- THA.LOC104810986
- THA.LOC104808453
- THA.LOC104800600
- THA.LOC104819596
- THA.LOC104817369
- THA.LOC104827397
- THA.LOC104816694
- THA.LOC104804530
- THA.LOC104803628
- THA.LOC104801816
- THA.LOC104802104
- THA.LOC104803688
- THA.LOC104825911
- THA.LOC109116201
- THA.LOC104806279
- THA.LOC104819940

RNA biosynthesis > transcriptional regulation > GRF-GIF transcription factor complex (21):
- THA.LOC104810362
- THA.LOC104807639
- THA.LOC104801994
- THA.LOC104799945
- THA.LOC104825894
- THA.LOC104805065
- THA.LOC104823461
- THA.LOC104807004
- THA.LOC104822654
- THA.LOC104823827
- THA.LOC104815891
- THA.LOC104804196
- THA.LOC104802838
- THA.LOC104815306
- THA.LOC104808890
- THA.LOC104799252
- THA.LOC104815328
- THA.LOC104805653
- THA.LOC104825795
- THA.LOC104819885
- THA.LOC104801351

RNA biosynthesis > transcriptional regulation > transcriptional repression (41):
- THA.LOC104798618
- THA.LOC104798857
- THA.LOC104798863
- THA.LOC104799901
- THA.LOC104800262
- THA.LOC104801044
- THA.LOC104802787
- THA.LOC104803050
- THA.LOC104803655
- THA.LOC104803821
- THA.LOC104804017
- THA.LOC104804680
- THA.LOC104805199
- THA.LOC104805513
- THA.LOC104805906
- THA.LOC104808364
- THA.LOC104808573
- THA.LOC104808783
- THA.LOC104808970
- THA.LOC104808974
- THA.LOC104809014
- THA.LOC104809278
- THA.LOC104812066
- THA.LOC104812463
- THA.LOC104813577
- THA.LOC104814244
- THA.LOC104814365
- THA.LOC104814562
- THA.LOC104814564
- THA.LOC104815255
- THA.LOC104815272
- THA.LOC104816547
- THA.LOC104818019
- THA.LOC104818274
- THA.LOC104818737
- THA.LOC104818976
- THA.LOC104819886
- THA.LOC104820046
- THA.LOC104820994
- THA.LOC104821198
- THA.LOC104822691

RNA biosynthesis > transcriptional regulation > transcriptional co-activator (BET/GTE) (15):
THA.LOC104798515, THA.LOC104798577, THA.LOC104798953, THA.LOC104800865, THA.LOC104802753, THA.LOC104805341, THA.LOC104806093, THA.LOC104806108, THA.LOC104808278, THA.LOC104812202, THA.LOC104813940, THA.LOC104821111, THA.LOC104823305, THA.LOC104823504, THA.LOC104827741

RNA biosynthesis > transcriptional regulation > transcriptional co-activator (P15) (3):
- THA.LOC104801367
- THA.LOC104818417
- THA.LOC104806442

RNA biosynthesis > transcriptional regulation > transcriptional co-regulator (Pirin) (3):
THA.LOC104802291, THA.LOC104803495, THA.LOC104824210

RNA biosynthesis > transcriptional regulation > NIN-like  transcription factor superfamily (15):
THA.LOC104803900, THA.LOC104804078, THA.LOC104804550, THA.LOC104806445, THA.LOC104807396, THA.LOC104809320, THA.LOC104809819, THA.LOC104811470, THA.LOC104813049, THA.LOC104815171, THA.LOC104819685, THA.LOC104821164, THA.LOC104821259, THA.LOC104825152, THA.LOC104827156

RNA biosynthesis > transcriptional regulation > AP2/ERF  transcription factor superfamily (181):
THA.LOC104798359 THA.LOC104798737 THA.LOC104799043 THA.LOC104799051 THA.LOC104799123 THA.LOC104799195 THA.LOC104799362 THA.LOC104799367 THA.LOC104799479 THA.LOC104799831 THA.LOC104800084 THA.LOC104800086 THA.LOC104800157 THA.LOC104800285 THA.LOC104800621 THA.LOC104800873 THA.LOC104801423 THA.LOC104801592 THA.LOC104801608 THA.LOC104801618 THA.LOC104801659 THA.LOC104801713 THA.LOC104802181 THA.LOC104802284 THA.LOC104802483
THA.LOC104802588 THA.LOC104803761 THA.LOC104804010 THA.LOC104804157 THA.LOC104804195 THA.LOC104804373 THA.LOC104804624 THA.LOC104804674 THA.LOC104804723 THA.LOC104804752 THA.LOC104804827 THA.LOC104805015 THA.LOC104805246 THA.LOC104805253 THA.LOC104806431 THA.LOC104806755 THA.LOC104806795 THA.LOC104807294 THA.LOC104807359 THA.LOC104807360 THA.LOC104807594 THA.LOC104807596 THA.LOC104807640 THA.LOC104807702 THA.LOC104808169
THA.LOC104808232 THA.LOC104808260 THA.LOC104808273 THA.LOC104808618 THA.LOC104808619 THA.LOC104808796 THA.LOC104809063 THA.LOC104809088 THA.LOC104809334 THA.LOC104809422 THA.LOC104809661 THA.LOC104810124 THA.LOC104810389 THA.LOC104810459 THA.LOC104810535 THA.LOC104810880 THA.LOC104810952 THA.LOC104811088 THA.LOC104811268 THA.LOC104811360 THA.LOC104811481 THA.LOC104811482 THA.LOC104811539 THA.LOC104811784 THA.LOC104811798
THA.LOC104812250 THA.LOC104812272 THA.LOC104812504 THA.LOC104812607 THA.LOC104812772 THA.LOC104812810 THA.LOC104812812 THA.LOC104813277 THA.LOC104813364 THA.LOC104813520 THA.LOC104814108 THA.LOC104814205 THA.LOC104814468 THA.LOC104814487 THA.LOC104814680 THA.LOC104814685 THA.LOC104814747 THA.LOC104814846 THA.LOC104814895 THA.LOC104815084 THA.LOC104815435 THA.LOC104815503 THA.LOC104815559 THA.LOC104815601 THA.LOC104815851
THA.LOC104815861 THA.LOC104815990 THA.LOC104816529 THA.LOC104816881 THA.LOC104816905 THA.LOC104817002 THA.LOC104817054 THA.LOC104817081 THA.LOC104817200 THA.LOC104817479 THA.LOC104817607 THA.LOC104817716 THA.LOC104817850 THA.LOC104817898 THA.LOC104818222 THA.LOC104818233 THA.LOC104818283 THA.LOC104818303 THA.LOC104818307 THA.LOC104818489 THA.LOC104818531 THA.LOC104818903 THA.LOC104818992 THA.LOC104819125 THA.LOC104819288
THA.LOC104819579 THA.LOC104819850 THA.LOC104819854 THA.LOC104820045 THA.LOC104820111 THA.LOC104820285 THA.LOC104820466 THA.LOC104820561 THA.LOC104820756 THA.LOC104820848 THA.LOC104821249 THA.LOC104821258 THA.LOC104821605 THA.LOC104821840 THA.LOC104821868 THA.LOC104821940 THA.LOC104821961 THA.LOC104822245 THA.LOC104822427 THA.LOC104822511 THA.LOC104823180 THA.LOC104823367 THA.LOC104823606 THA.LOC104823612 THA.LOC104824203
THA.LOC104824239 THA.LOC104824325 THA.LOC104824439 THA.LOC104824472 THA.LOC104824533 THA.LOC104824714 THA.LOC104825053 THA.LOC104825131 THA.LOC104825448 THA.LOC104825459 THA.LOC104825701 THA.LOC104825711 THA.LOC104825729 THA.LOC104825796 THA.LOC104825882 THA.LOC104826039 THA.LOC104826115 THA.LOC104826213 THA.LOC104826611 THA.LOC104826720 THA.LOC104826838 THA.LOC104827113 THA.LOC104827284 THA.LOC104827294 THA.LOC104827315
THA.LOC104827588 THA.LOC104827631 THA.LOC104827676 THA.LOC109116603 THA.LOC109116850 THA.LOC109117181

RNA biosynthesis > transcriptional regulation > AHL transcription factor superfamily (42):
THA.LOC104824535 THA.LOC104812835 THA.LOC104801991 THA.LOC104803277 THA.LOC104804746 THA.LOC104825071 THA.LOC104822512 THA.LOC104817252 THA.LOC104813959 THA.LOC104801474 THA.LOC104824569 THA.LOC104813979 THA.LOC104802026 THA.LOC104803426 THA.LOC104802280 THA.LOC104811510 THA.LOC104799248 THA.LOC104824286 THA.LOC104808405 THA.LOC104802836 THA.LOC104806700 THA.LOC104809391 THA.LOC104818049 THA.LOC104798462 THA.LOC104812014
THA.LOC104813734 THA.LOC104809917 THA.LOC104810042 THA.LOC104804304 THA.LOC104827291 THA.LOC104813004 THA.LOC104827488 THA.LOC104813002 THA.LOC104812826 THA.LOC104806988 THA.LOC104799251 THA.LOC104821396 THA.LOC104807972 THA.LOC104817288 THA.LOC104827289 THA.LOC104801937 THA.LOC104819700

RNA biosynthesis > transcriptional regulation > transcription factor (TCX/CPP) (9):
THA.LOC104799223, THA.LOC104814714, THA.LOC104818643, THA.LOC104827552, THA.LOC104803136, THA.LOC104820052, THA.LOC104808570, THA.LOC104804023, THA.LOC104818134

Identifier: 15.5
Parent bin: RNA biosynthesis
Child terms with annotated genes: RNA biosynthesis > transcriptional regulation > C2C2 transcription factor superfamily (127); RNA biosynthesis > transcriptional regulation > transcription factor (E2F) (10); RNA biosynthesis > transcriptional regulation > transcription factor (EIL) (12); RNA biosynthesis > transcriptional regulation > transcription factor (GRAS) (45); RNA biosynthesis > transcriptional regulation > transcription factor (HSF) (29); RNA biosynthesis > transcriptional regulation > transcription factor (MADS/AGL) (105); RNA biosynthesis > transcriptional regulation > transcription factor (C2H2-ZF) (135); RNA biosynthesis > transcriptional regulation > transcription factor (C3H-ZF) (48); RNA biosynthesis > transcriptional regulation > transcription factor (NAC) (129); RNA biosynthesis > transcriptional regulation > transcription factor (SBP) (22); RNA biosynthesis > transcriptional regulation > transcription factor (TCP) (32); RNA biosynthesis > transcriptional regulation > MYB  transcription factor superfamily (287); RNA biosynthesis > transcriptional regulation > transcription factor (Trihelix) (32); RNA biosynthesis > transcriptional regulation > transcription factor (TUB) (17); RNA biosynthesis > transcriptional regulation > WRKY transcription factor activity (102); RNA biosynthesis > transcriptional regulation > transcription factor (ARR-B) (12); RNA biosynthesis > transcriptional regulation > transcription factor (AS2/LOB) (51); RNA biosynthesis > transcriptional regulation > transcription factor (ARID) (6); RNA biosynthesis > transcriptional regulation > transcription factor (CAMTA) (7); RNA biosynthesis > transcriptional regulation > transcription factor (ELF3) (6); RNA biosynthesis > transcriptional regulation > transcription factor (GeBP) (9); RNA biosynthesis > transcriptional regulation > transcription factor (PHD) (8); RNA biosynthesis > transcriptional regulation > Homeobox  transcription factor superfamily (131); RNA biosynthesis > transcriptional regulation > transcription factor (bHLH) (229); RNA biosynthesis > transcriptional regulation > transcription factor (S1Fa) (3); RNA biosynthesis > transcriptional regulation > transcription factor (BBR/BPC) (10); RNA biosynthesis > transcriptional regulation > transcription factor (BSD) (9); RNA biosynthesis > transcriptional regulation > transcription factor (VOZ) (3); RNA biosynthesis > transcriptional regulation > transcription factor (OFP) (28); RNA biosynthesis > transcriptional regulation > phosphatase-type transcription factor (DBP) (6); RNA biosynthesis > transcriptional regulation > transcription factor (BZR) (9); RNA biosynthesis > transcriptional regulation > transcription factor (LFY) (2); RNA biosynthesis > transcriptional regulation > transcription factor (LIM) (7); RNA biosynthesis > transcriptional regulation > bZIP  transcription factor superfamily (112); RNA biosynthesis > transcriptional regulation > transcription factor (HRT) (1); RNA biosynthesis > transcriptional regulation > transcription factor (PLATZ) (22); RNA biosynthesis > transcriptional regulation > transcription factor (ULT) (2); RNA biosynthesis > transcriptional regulation > transcription factor (TIFY) (11); RNA biosynthesis > transcriptional regulation > transcription factor (FRS/FRF) (22); RNA biosynthesis > transcriptional regulation > transcription factor (SRS) (9); RNA biosynthesis > transcriptional regulation > transcription factor (SAP) (1); RNA biosynthesis > transcriptional regulation > transcription factor (HUA2) (4); RNA biosynthesis > transcriptional regulation > transcription factor (DPB3) (2); RNA biosynthesis > transcriptional regulation > NF-Y transcription factor complex (32); RNA biosynthesis > transcriptional regulation > B3  transcription factor superfamily (77); RNA biosynthesis > transcriptional regulation > GRF-GIF transcription factor complex (21); RNA biosynthesis > transcriptional regulation > transcriptional repression (41); RNA biosynthesis > transcriptional regulation > transcriptional co-activator (BET/GTE) (15); RNA biosynthesis > transcriptional regulation > transcriptional co-activator (P15) (3); RNA biosynthesis > transcriptional regulation > transcriptional co-regulator (Pirin) (3); RNA biosynthesis > transcriptional regulation > NIN-like  transcription factor superfamily (15); RNA biosynthesis > transcriptional regulation > AP2/ERF  transcription factor superfamily (181); RNA biosynthesis > transcriptional regulation > AHL transcription factor superfamily (42); RNA biosynthesis > transcriptional regulation > transcription factor (TCX/CPP) (9)
